Organism: Rhodosalinus halophilus. Proteins placed by automatic annotation (unreviewed entries).

Member: acyl phosphate:glycerol-3-phosphate acyltransferase (EC 2.3.1.275). Genes: plsY (DRV85_08245, A0A365U9R2)
  an acyl phosphate + sn-glycerol 3-phosphate = a 1-acyl-sn-glycero-3-phosphate + phosphate [RHEA:34075]
Member: phosphate acyltransferase (EC 2.3.1.274). Genes: plsX (DRV85_13755, A0A365U6M9)
  a fatty acyl-[ACP] + phosphate = an acyl phosphate + holo-[ACP] [RHEA:42292]

Pathway: phospholipid metabolism (lipid metabolism) in Rhodosalinus halophilus.
